L-histidine degradation into L-glutamate in Pseudaminobacter soli (ex Li et al. 2025)

Class: Amino-acid degradation. Proteins placed by automatic annotation (unreviewed entries).

Sub-pathway: N-formimidoyl-L-glutamate from L-histidine
Step 1 of 3: histidine ammonia-lyase (EC 4.3.1.3). Genes: hutH (C7I85_04310, A0A2P7SK20)
  L-histidine = trans-urocanate + NH4(+) [RHEA:21232]
Step 2 of 3: urocanate hydratase (EC 4.2.1.49). Genes: hutU (C7I85_04330, A0A2P7SK00)
  4-imidazolone-5-propanoate = trans-urocanate + H2O [RHEA:13101]
Step 3 of 3: imidazolonepropionase (EC 3.5.2.7). Genes: hutI (C7I85_04305, A0A2P7SJZ4)
  4-imidazolone-5-propanoate + H2O = N-formimidoyl-L-glutamate [RHEA:23660]
